Organism: Nocardioides marmorisolisilvae. Proteins placed by automatic annotation (unreviewed entries).

Sub-pathway: alpha-ribazole from 5,6-dimethylbenzimidazole
Step 1 of 2: nicotinate-nucleotide--dimethylbenzimidazole phosphoribosyltransferase (EC 2.4.2.21). Genes: cobT (EFL95_18255, A0A3N0DJV9)
  5,6-dimethylbenzimidazole + nicotinate beta-D-ribonucleotide = alpha-ribazole 5'-phosphate + nicotinate + H(+) [RHEA:11196]

Pathway: alpha-ribazole biosynthesis (nucleoside biosynthesis) in Nocardioides marmorisolisilvae.
